Regulon: Sphfalx0165s0019 targets
Species: Sphagnum fallax
Database: PlantRegMap
Method: promoter scan with the factor's binding motif, no further support

Genes with the motif in their promoter (343):
Sphfalx0021s0162, Sphfalx0011s0255, Sphfalx0104s0085, Sphfalx0104s0089, Sphfalx0307s0014, Sphfalx0135s0019, Sphfalx0009s0229, Sphfalx0013s0190, Sphfalx0524s0001, Sphfalx0008s0053, Sphfalx0024s0163, Sphfalx0008s0032, Sphfalx0541s0001, Sphfalx0138s0036, Sphfalx0142s0047, Sphfalx0089s0031, Sphfalx0095s0017, Sphfalx0101s0066, Sphfalx0023s0158, Sphfalx0023s0059, Sphfalx0017s0174, Sphfalx0031s0157, Sphfalx0038s0094, Sphfalx0289s0011, Sphfalx0001s0223,
Sphfalx0000s0133, Sphfalx0175s0035, Sphfalx0188s0004, Sphfalx0062s0030, Sphfalx0290s0009, Sphfalx0007s0020, Sphfalx0008s0015, Sphfalx0000s0383, Sphfalx0022s0036, Sphfalx0058s0099, Sphfalx0180s0032, Sphfalx0369s0007, Sphfalx0064s0059, Sphfalx0036s0004, Sphfalx0204s0025, Sphfalx0001s0392, Sphfalx0034s0011, Sphfalx0113s0025, Sphfalx0001s0027, Sphfalx0243s0009, Sphfalx0122s0006, Sphfalx0029s0069, Sphfalx0258s0010, Sphfalx0020s0232, Sphfalx0019s0132,
Sphfalx0084s0027, Sphfalx0029s0101, Sphfalx0167s0038, Sphfalx0019s0163, Sphfalx0065s0066, Sphfalx0005s0055, Sphfalx0177s0009, Sphfalx0086s0049, Sphfalx0027s0147, Sphfalx0067s0097, Sphfalx0121s0004, Sphfalx0084s0050, Sphfalx0089s0066, Sphfalx0117s0052, Sphfalx0040s0047, Sphfalx0241s0017, Sphfalx0043s0040, Sphfalx0231s0039, Sphfalx0008s0189, Sphfalx0000s0405, Sphfalx0259s0017, Sphfalx0047s0045, Sphfalx0377s0006, Sphfalx0050s0004, Sphfalx1108s0001,
Sphfalx0125s0032, Sphfalx0112s0058, Sphfalx0117s0001, Sphfalx0023s0076, Sphfalx0701s0001, Sphfalx0019s0164, Sphfalx0031s0043, Sphfalx0185s0026, Sphfalx0027s0003, Sphfalx0279s0009, Sphfalx0030s0123, Sphfalx0001s0068, Sphfalx0002s0373, Sphfalx0064s0001, Sphfalx0002s0202, Sphfalx0005s0304, Sphfalx0235s0017, Sphfalx0028s0037, Sphfalx0219s0010, Sphfalx0012s0229, Sphfalx0069s0053, Sphfalx0053s0084, Sphfalx0000s0159, Sphfalx0061s0057, Sphfalx0005s0114,
Sphfalx0003s0346, Sphfalx0006s0148, Sphfalx0039s0108, Sphfalx0288s0011, Sphfalx0005s0292, Sphfalx0017s0133, Sphfalx0073s0073, Sphfalx0104s0090, Sphfalx0131s0042, Sphfalx0272s0006, Sphfalx0005s0080, Sphfalx0304s0003, Sphfalx0058s0106, Sphfalx0076s0081, Sphfalx0191s0019, Sphfalx0005s0299, Sphfalx0083s0027, Sphfalx0007s0195, Sphfalx0183s0025, Sphfalx0341s0008, Sphfalx0014s0137, Sphfalx0193s0005, Sphfalx0046s0083, Sphfalx0188s0019, Sphfalx0019s0028,
Sphfalx0230s0004, Sphfalx0049s0015, Sphfalx0069s0030, Sphfalx0227s0029, Sphfalx0089s0020, Sphfalx0244s0019, Sphfalx0219s0006, Sphfalx0027s0013, Sphfalx0119s0067, Sphfalx0039s0010, Sphfalx0146s0001, Sphfalx0068s0061, Sphfalx0025s0022, Sphfalx0108s0007, Sphfalx0026s0060, Sphfalx0000s0679, Sphfalx0266s0012, Sphfalx0032s0032, Sphfalx0008s0198, Sphfalx0038s0002, Sphfalx0136s0007, Sphfalx0264s0027, Sphfalx0043s0005, Sphfalx0359s0008, Sphfalx0023s0133,
Sphfalx0149s0001, Sphfalx0122s0008, Sphfalx0011s0122, Sphfalx0046s0095, Sphfalx0261s0012, Sphfalx0174s0022, Sphfalx0364s0008, Sphfalx0152s0037, Sphfalx0050s0032, Sphfalx0065s0101, Sphfalx0001s0438, Sphfalx0212s0004, Sphfalx0126s0035, Sphfalx0129s0023, Sphfalx0154s0041, Sphfalx0170s0008, Sphfalx0195s0006, Sphfalx0204s0028, Sphfalx0007s0068, Sphfalx0130s0040, Sphfalx0023s0086, Sphfalx0040s0188, Sphfalx0091s0091, Sphfalx0044s0072, Sphfalx0169s0010,
Sphfalx0330s0004, Sphfalx0188s0016, Sphfalx0048s0008, Sphfalx0158s0033, Sphfalx0188s0012, Sphfalx0062s0135, Sphfalx0022s0022, Sphfalx0132s0030, Sphfalx0038s0018, Sphfalx0119s0068, Sphfalx0125s0051, Sphfalx0228s0011, Sphfalx0015s0156, Sphfalx0208s0032, Sphfalx0116s0033, Sphfalx0033s0041, Sphfalx0013s0058, Sphfalx0034s0152, Sphfalx0016s0001, Sphfalx0009s0235, Sphfalx0056s0031, Sphfalx0139s0011, Sphfalx0002s0018, Sphfalx0126s0068, Sphfalx0071s0024,
Sphfalx0048s0059, Sphfalx0039s0127, Sphfalx0107s0074, Sphfalx0062s0010, Sphfalx0064s0069, Sphfalx0106s0062, Sphfalx0541s0002, Sphfalx0115s0017, Sphfalx0081s0034, Sphfalx0010s0106, Sphfalx0337s0008, Sphfalx0064s0118, Sphfalx0144s0055, Sphfalx0008s0104, Sphfalx0011s0152, Sphfalx0050s0022, Sphfalx0112s0069, Sphfalx0036s0070, Sphfalx0015s0066, Sphfalx0018s0026, Sphfalx0022s0115, Sphfalx0143s0046, Sphfalx0045s0086, Sphfalx0001s0441, Sphfalx0351s0010,
Sphfalx0063s0062, Sphfalx0064s0004, Sphfalx0020s0250, Sphfalx0016s0076, Sphfalx0037s0004, Sphfalx0138s0005, Sphfalx0058s0006, Sphfalx0015s0184, Sphfalx0209s0030, Sphfalx0015s0071, Sphfalx0070s0043, Sphfalx0249s0017, Sphfalx0040s0093, Sphfalx0034s0061, Sphfalx0098s0026, Sphfalx0147s0041, Sphfalx0013s0059, Sphfalx0221s0024, Sphfalx0075s0009, Sphfalx0035s0049, Sphfalx0052s0010, Sphfalx0067s0006, Sphfalx0199s0012, Sphfalx0126s0075, Sphfalx0013s0039,
Sphfalx0344s0002, Sphfalx0048s0007, Sphfalx0046s0056, Sphfalx0029s0136, Sphfalx0106s0087, Sphfalx0071s0070, Sphfalx0066s0010, Sphfalx0138s0006, Sphfalx0067s0003, Sphfalx0035s0108, Sphfalx0081s0038, Sphfalx0360s0007, Sphfalx0001s0118, Sphfalx0052s0054, Sphfalx0327s0009, Sphfalx0026s0117, Sphfalx0158s0036, Sphfalx0031s0104, Sphfalx0093s0039, Sphfalx0104s0086, Sphfalx0048s0040, Sphfalx0052s0038, Sphfalx0087s0010, Sphfalx0120s0060, Sphfalx0175s0039,
Sphfalx0073s0013, Sphfalx0070s0016, Sphfalx0227s0019, Sphfalx0154s0024, Sphfalx0005s0004, Sphfalx0091s0046, Sphfalx0014s0138, Sphfalx0015s0031, Sphfalx0144s0024, Sphfalx0011s0241, Sphfalx0152s0046, Sphfalx0163s0033, Sphfalx0011s0062, Sphfalx0176s0022, Sphfalx0009s0064, Sphfalx0018s0084, Sphfalx0250s0002, Sphfalx0311s0009, Sphfalx0150s0033, Sphfalx0058s0029, Sphfalx0202s0007, Sphfalx0270s0001, Sphfalx0017s0010, Sphfalx0022s0061, Sphfalx0008s0033,
Sphfalx0088s0084, Sphfalx0000s0615, Sphfalx0061s0042, Sphfalx0037s0032, Sphfalx0131s0044, Sphfalx0128s0064, Sphfalx0087s0013, Sphfalx0143s0022, Sphfalx0406s0002, Sphfalx0018s0241, Sphfalx0071s0038, Sphfalx0359s0007, Sphfalx0022s0116, Sphfalx0262s0004, Sphfalx0099s0066, Sphfalx0047s0048, Sphfalx0036s0054, Sphfalx0033s0124, Sphfalx0021s0151, Sphfalx0337s0006, Sphfalx0008s0067, Sphfalx0604s0001, Sphfalx0030s0100, Sphfalx0011s0166, Sphfalx0192s0006,
Sphfalx0236s0003, Sphfalx0041s0044, Sphfalx0045s0087, Sphfalx0067s0077, Sphfalx0140s0013, Sphfalx0039s0150, Sphfalx0158s0043, Sphfalx0125s0039, Sphfalx0062s0069, Sphfalx0002s0109, Sphfalx0089s0002, Sphfalx0103s0055, Sphfalx0068s0055, Sphfalx0009s0160, Sphfalx0008s0223, Sphfalx0025s0129, Sphfalx0072s0044, Sphfalx0008s0082
